L-homocysteine biosynthesis in Protomyces lactucae-debilis

Class: Amino-acid biosynthesis. Proteins placed by automatic annotation (unreviewed entries).

Sub-pathway: L-homocysteine from S-adenosyl-L-homocysteine
Step 1 of 1: adenosylhomocysteinase (EC 3.13.2.1). Genes: BCR37DRAFT_389027 (A0A1Y2F1I6)
  S-adenosyl-L-homocysteine + H2O = L-homocysteine + adenosine [RHEA:21708]
